AGORA2 Streptococcus mitis SPAR10: Fatty acid oxidation
Organism: Streptococcus mitis SPAR10
3 reactions and 5 genes.

1. O-Acylcarnitine acylhydrolase (ACAH)
   H2O + O-Acylcarnitine <-> R total + L-Carnitine + H+  (cytosol)
   Genes: SPAR10_RS09120

2. Acetyl Coenzyme A Acp Transacylase (ACOATA), EC 2.3.1.38
   acyl carrier protein + Acetyl-CoA <-> Acetyl-ACP + CoA  (cytosol)
   Genes: SPAR10_RS05975 and SPAR10_RS06000
   MetaNetX MNXR35617

3. Palmitoyl-CoA:retinol O-acyltransferase (PCOAAT)
   O2 + Palmitoyl-CoA (n-C16:0CoA) + All-trans-Retinol -> Retinyl Palmitate + CoA + H2O  (cytosol)
   Genes: WP_004252952.1 or SPAR10_RS08515